MYB111 targets
Arabidopsis thaliana, PlantRegMap

Transcription factor gene: AT5G49330

Targets with a motif in open or footprinted chromatin (147):
ACLA-1 ADK1 ADT6 ALPHA-VPE APX1 ARF17 ASIL1 AT1G06000 AT1G06550 AT1G06560 AT1G07885 AT1G11230 AT1G12411 AT1G16858 AT1G16860 AT1G23110 AT1G23120 AT1G28610 AT1G28940 AT1G29500 AT1G30190 AT1G32172 AT1G47530 AT1G51400 AT1G52510
AT1G54050 AT1G56720 AT1G63100 AT1G64190 AT1G68440 AT1G68860 AT1G68940 AT1G73820 AT1G75150 AT1G75160 AT1G75180 AT1G75190 AT2G15580 AT2G22530 AT2G31090 AT2G31740 AT2G32280 AT2G38610 AT2G44660 AT2G44730 AT3G02468 AT3G03180 AT3G04000 AT3G07310 AT3G11780
AT3G11800 AT3G13686 AT3G14750 AT3G14760 AT3G16210 AT3G19340 AT3G20260 AT3G20270 AT3G25700 AT3G48450 AT3G62380 AT4G08210 AT4G10940 AT4G16960 AT4G32030 AT4G39970 AT5G01020 AT5G01960 AT5G05670 AT5G11570 AT5G11580 AT5G12040 AT5G19440 AT5G20120 AT5G20200
AT5G22020 AT5G23280 AT5G24760 AT5G38050 AT5G38520 AT5G46200 AT5G52070 AT5G52550 AT5G52552 AT5G53451 AT5G53990 AT5G57580 AT5G61660 AT5G64120 AT5G66120 AT5G66310 AT5G66720 ATN1 ATRAD17 BASS2 BCAT-1 CARA CB5-C CCR1 CHIL
CINV1 CM1 CSD1 CYP711A1 CYP79B3 CYSD1 EDF3 EMB1144 F3H FD3 FRS6 GSTU20 GUN1 HDG2 HSK HSP17.6A IAA28 KAB1 LOS2 LPR1 LSU3 LTPG2 MIR828 MLS MYB3
NIA1 NPY3 PD1 PIP1;5 PKP-ALPHA QQT1 REV3 RLP35 SAMDC SK10 SMT1 SYP52 TDP1 TET14 TIM TPX1 TUB5 UGT74D1 USP VAMP714 VRN1 ZAT
